Peptidyl-diphthamide biosynthesis in Malassezia vespertilionis

Class: Protein modification. Proteins placed by automatic annotation (unreviewed entries).

Member: 2-(3-amino-3-carboxypropyl)histidine synthase (EC 2.5.1.108). Genes: DPH1 (MVES_001899, A0A2N1JBG3)
  L-histidyl-[translation elongation factor 2] + S-adenosyl-L-methionine = 2-[(3S)-amino-3-carboxypropyl]-L-histidyl-[translation elongation factor 2] + S-methyl-5'-thioadenosine + H(+) [RHEA:36783]
Member: diphthine methyl ester synthase (EC 2.1.1.314). Genes: DPH5 (MVES_000097, A0A2N1JHJ3)
  2-[(3S)-amino-3-carboxypropyl]-L-histidyl-[translation elongation factor 2] + 4 S-adenosyl-L-methionine = diphthine methyl ester-[translation elongation factor 2] + 4 S-adenosyl-L-homocysteine + 3 H(+) [RHEA:42652]
Member. Genes: DPH3 (MVES_002376, A0A2N1JB37)
  2 [3Fe-4S](0)-[protein] + 2 Fe(2+)-[Dph3] + NADH = 2 [4Fe-4S](1+)-[protein] + 2 [Dph3] + NAD(+) + H(+) [RHEA:71239]
  [3Fe-4S](1+)-[protein] + Fe(2+)-[Dph3] = [3Fe-4S](0)-[protein] + Fe(3+)-[Dph3] [RHEA:71235]
Other members. Genes: DPH2 (MVES_002503, A0A2N1JA57)
